L-serine biosynthesis in Marinobacter maroccanus

Class: Amino-acid biosynthesis. Proteins placed by automatic annotation (unreviewed entries).

Sub-pathway: L-serine from 3-phospho-D-glycerate
Step 1 of 3: phosphoglycerate dehydrogenase (EC 1.1.1.95); 2-oxoglutarate reductase (EC 1.1.1.399). Genes: KEHDKFFH_00655 (A0A2S5ZF71)
  (2R)-3-phosphoglycerate + NAD(+) = 3-phosphooxypyruvate + NADH + H(+) [RHEA:12641]
  (R)-2-hydroxyglutarate + NAD(+) = 2-oxoglutarate + NADH + H(+) [RHEA:49612]
Step 2 of 3: phosphoserine transaminase (EC 2.6.1.52). Genes: serC (KEHDKFFH_04045, A0A2S5ZDZ7)
  O-phospho-L-serine + 2-oxoglutarate = 3-phosphooxypyruvate + L-glutamate [RHEA:14329]
  4-(phosphooxy)-L-threonine + 2-oxoglutarate = (R)-3-hydroxy-2-oxo-4-phosphooxybutanoate + L-glutamate [RHEA:16573]
Step 3 of 3: phosphoserine phosphatase (EC 3.1.3.3). Genes: serB (KEHDKFFH_00815, A0A2S5ZER8)
  O-phospho-L-serine + H2O = L-serine + phosphate [RHEA:21208]
  O-phospho-D-serine + H2O = D-serine + phosphate [RHEA:24873]
